Histidine metabolism in Hydrogenovibrio halophilus DSM 15072
Subsystem of EMBL GEMs Hydrogenovibrio halophilus DSM 15072, a genome-scale metabolic model of Hydrogenovibrio halophilus DSM 15072. It holds 10 reactions and 12 genes.
The model file names no subsystems; reactions are grouped by the subsystem or pathway that their identifiers have in BiGG, VMH, KEGG or MetaCyc, so a group may be only a fragment of its pathway.

- ATP + Alpha-D-Ribose 5-phosphate <=> AMP + H+ + 5-Phospho-alpha-D-ribose 1-diphosphate in the cytosol. Phosphoribosylpyrophosphate synthetase (EC 2.7.6.1), encoded by WP_033422848.1.
- ATP + 5-Phospho-alpha-D-ribose 1-diphosphate => Diphosphate + 1-(5-Phosphoribosyl)-ATP in the cytosol. ATP phosphoribosyltransferase (EC 2.4.2.17), encoded by WP_019895888.1.
- H2O + 1-(5-Phosphoribosyl)-ATP => H+ + Diphosphate + 1-(5-Phosphoribosyl)-AMP in the cytosol. Phosphoribosyl-ATP pyrophosphatase (EC 3.6.1.31), encoded by WP_019894885.1 or WP_019895512.1.
- H2O + 1-(5-Phosphoribosyl)-AMP => 1-(5-Phosphoribosyl)-5-[(5-phosphoribosylamino)methylideneamino]imidazole-4-carboxamide in the cytosol. Phosphoribosyl-AMP cyclohydrolase (EC 3.5.4.19), encoded by WP_019894885.1.
- 1-(5-Phosphoribosyl)-5-[(5-phosphoribosylamino)methylideneamino]imidazole-4-carboxamide <=> 5-[(5-phospho-1-deoxyribulos-1-ylamino)methylideneamino]-1-(5-phosphoribosyl)imidazole-4-carboxamide in the cytosol. 1-(5-phosphoribosyl)-5-[(5-phosphoribosylamino)methylideneamino)imidazole-4-carboxamide isomerase (EC 5.3.1.16), encoded by WP_028485338.1.
- L-Glutamine + 5-[(5-phospho-1-deoxyribulos-1-ylamino)methylideneamino]-1-(5-phosphoribosyl)imidazole-4-carboxamide => 5-Amino-1-(5-Phospho-D-ribosyl)imidazole-4-carboxamide + D-erythro-1-(Imidazol-4-yl)glycerol 3-phosphate + L-Glutamate + H+ in the cytosol. Imidazole-glycerol-3-phosphate synthase (EC 4.1.3.-), encoded by WP_019895513.1 and WP_019895515.1.
- D-erythro-1-(Imidazol-4-yl)glycerol 3-phosphate => H2O + 3-(Imidazol-4-yl)-2-oxopropyl phosphate in the cytosol. Imidazoleglycerol-phosphate dehydratase (EC 4.2.1.19), encoded by WP_028485339.1.
- L-Glutamate + 3-(Imidazol-4-yl)-2-oxopropyl phosphate => 2-Oxoglutarate + L-Histidinol phosphate in the cytosol. Histidinol-phosphate transaminase (EC 2.6.1.9), encoded by WP_019894575.1.
- H2O + L-Histidinol phosphate => L-Histidinol + Phosphate in the cytosol. Histidinol-phosphatase (EC 3.1.3.15), encoded by WP_019895466.1 or WP_019895895.1.
- H2O + L-Histidinol + 2 Nicotinamide adenine dinucleotide => 3 H+ + L-Histidine + 2 Nicotinamide adenine dinucleotide - reduced in the cytosol. Histidinol dehydrogenase (EC 1.1.1.23), encoded by WP_019895889.1.

Genes: WP_019895888.1, WP_019895889.1, WP_019895466.1, WP_019895895.1, WP_019894575.1, WP_019895513.1, WP_019895515.1, WP_028485339.1, WP_019894885.1, WP_019895512.1, WP_028485338.1, WP_033422848.1